EMBL GEMs Thalassospira xiamenensis M 5 DSM 17429: Aromatic Acid Breakdown
Organism: Thalassospira xiamenensis M 5 DSM 17429
3 reactions and 2 genes.
The model file names no subsystems; reactions are grouped by the subsystem or pathway that their identifiers have in BiGG, VMH, KEGG or MetaCyc, so a group may be only a fragment of its pathway.

- H+ [periplasm] + 3 Hydroxyphenylacetic acid [periplasm] => H+ [cytosol] + 3 Hydroxyphenylacetic acid [cytosol]. HPA permease, encoded by WP_007089609.1.
- H+ + NADH + O2 + 3 Hydroxyphenylacetic acid => H2O + NAD+ + 3-4-Dihydroxyphenylacetate in the cytosol. HPA monooxygenase (EC 1.14.14.9), no gene assigned.
- Phenylacetic acid [extracellular space] <=> Phenylacetic acid [periplasm]. Phenylacetic acid transport via outer membrane porin, encoded by WP_007090677.1.